UMP biosynthesis via de novo pathway in Polaribacter aquimarinus

Class: Pyrimidine metabolism. Proteins placed by automatic annotation (unreviewed entries).

Sub-pathway: (S)-dihydroorotate from bicarbonate
Step 1 of 3: carbamoyl-phosphate synthase (glutamine-hydrolyzing) (EC 6.3.5.5); glutaminase (EC 3.5.1.2). Genes: carA (DIS07_01300, A0A2U2JDS9)
  hydrogencarbonate + L-glutamine + 2 ATP + H2O = carbamoyl phosphate + L-glutamate + 2 ADP + phosphate + 2 H(+) [RHEA:18633]
  L-glutamine + H2O = L-glutamate + NH4(+) [RHEA:15889]
Step 2 of 3: aspartate carbamoyltransferase (EC 2.1.3.2). Genes: pyrB (DIS07_00755, A0A2U2JDF8)
  carbamoyl phosphate + L-aspartate = N-carbamoyl-L-aspartate + phosphate + H(+) [RHEA:20013]

Sub-pathway: orotate from (S)-dihydroorotate (quinone route)
Step 1 of 1: dihydroorotate dehydrogenase (quinone) (EC 1.3.5.2). Genes: pyrD (DIS07_12480, A0A2U2J858)
  (S)-dihydroorotate + a quinone = orotate + a quinol [RHEA:30187]

Sub-pathway: UMP from orotate
Step 1 of 2: orotate phosphoribosyltransferase (EC 2.4.2.10). Genes: pyrE (DIS07_00940, A0A2U2JDK7)
  orotidine 5'-phosphate + diphosphate = orotate + 5-phospho-alpha-D-ribose 1-diphosphate [RHEA:10380]
Step 2 of 2: orotidine-5'-phosphate decarboxylase (EC 4.1.1.23). Genes: pyrF (DIS07_14585, A0A2U2J789)
  orotidine 5'-phosphate + H(+) = UMP + CO2 [RHEA:11596]
